Organism: Populus trichocarpa
Source: MapMan bin assignment (PLAZA 5.0)

Genes assigned to this bin (1):
- LOC7472493 (NADH dehydrogenase [ubiquinone] 1 alpha subcomplex subunit 1)

MapMan bin: Cellular respiration > oxidative phosphorylation > NADH dehydrogenase complex > non-core modules > alpha subcomplex > component NDUFA1
Identifier: 2.4.1.4.1.1
Parent bin: Cellular respiration > oxidative phosphorylation > NADH dehydrogenase complex > non-core modules > alpha subcomplex
